A KEGG organism pathway
Organism: Limosilactobacillus pontis (Prokaryotes > Bacteria > Bacilli > Limosilactobacillus)
Genes are placed on KEGG's reference pathway by orthology. The organism may not use every step.

## Reaction sequence 1
(1) L-Serine <=> O-Acetyl-L-serine. L-Serine + Acetyl-CoA <=> O-Acetyl-L-serine + CoA (R00586, EC 2.3.1.30). Catalysed by serine O-acetyltransferase: LP475_07625.
(2) O-Acetyl-L-serine + Hydrogen sulfide => L-Cysteine. O-Acetyl-L-serine + Hydrogen sulfide <=> L-Cysteine + Acetate (R00897, EC 2.5.1.47). Catalysed by cysteine synthase: cysK (LP475_07620).

## Reaction sequence 2 (genes listed for only part of it)
(1) L-Methionine => S-Adenosyl-L-methionine. Orthophosphate + Diphosphate + S-Adenosyl-L-methionine <=> ATP + L-Methionine + H2O (R00177, EC 2.5.1.6). Catalysed by S-adenosylmethionine synthetase: LP475_05945.
(2) S-Adenosyl-L-methionine => S-Adenosyl-L-homocysteine. Reaction R10404. No gene is listed for this step.
(3) S-Adenosyl-L-homocysteine => S-Ribosyl-L-homocysteine. S-Adenosyl-L-homocysteine + H2O <=> S-Ribosyl-L-homocysteine + Adenine (R00194, EC 3.2.2.9). Catalysed by adenosylhomocysteine nucleosidase: LP475_03195.
(4) S-Ribosyl-L-homocysteine => L-Homocysteine. S-Ribosyl-L-homocysteine <=> (S)-4,5-Dihydroxypentane-2,3-dione + L-Homocysteine (R01291, EC 4.4.1.21). Catalysed by S-ribosylhomocysteine lyase: LP475_04005.
(5) L-Homocysteine => L-Cystathionine. Reaction R10305. No gene is listed for this step.
(6) L-Cystathionine <=> L-Cysteine. Reaction R01001. No gene is listed for this step.

## Further reactions
5'-Methylthioadenosine => 5-Methylthio-D-ribose. 5'-Methylthioadenosine + H2O <=> Adenine + 5-Methylthio-D-ribose (R01401, EC 3.2.2.9). Catalysed by adenosylhomocysteine nucleosidase: LP475_03195.
L-Aspartate => 4-Phospho-L-aspartate. ATP + L-Aspartate <=> ADP + 4-Phospho-L-aspartate (R00480, EC 2.7.2.4). Catalysed by aspartate kinase: LP475_03240.
4-Phospho-L-aspartate => L-Aspartate 4-semialdehyde. L-Aspartate 4-semialdehyde + Orthophosphate + NADP+ <=> 4-Phospho-L-aspartate + NADPH + H+ (R02291, EC 1.2.1.11). Catalysed by aspartate-semialdehyde dehydrogenase: LP475_03270.
L-Cystathionine => L-Homocysteine. L-Cystathionine + H2O <=> L-Homocysteine + Ammonia + Pyruvate (R01286, EC 4.4.1.13). Catalysed by cysteine-S-conjugate beta-lyase: LP475_04555; cysteine-S-conjugate beta-lyase: LP475_04280.
(S)-2-Aminobutanoate => gamma-L-Glutamyl-L-2-aminobutyrate. ATP + L-Glutamate + (S)-2-Aminobutanoate <=> ADP + Orthophosphate + gamma-L-Glutamyl-L-2-aminobutyrate (R10993, EC 6.3.2.2). Catalysed by glutamate---cysteine ligase: LP475_06440, LP475_00260.
L-Cysteine <=> Pyruvate. L-Cysteine + H2O <=> Hydrogen sulfide + Pyruvate + Ammonia (R00782, EC 4.4.1.13). Catalysed by cysteine-S-conjugate beta-lyase: LP475_04555; cysteine-S-conjugate beta-lyase: LP475_04280.
Mercaptopyruvate => 3-Mercaptolactate. 3-Mercaptolactate + NAD+ <=> Mercaptopyruvate + NADH + H+ (R03104, EC 1.1.1.27). Catalysed by L-lactate dehydrogenase: LP475_03645, LP475_04190, LP475_04910, LP475_05925, LP475_06435, LP475_01050.
L-Cystine => Thiocysteine. L-Cystine + H2O <=> Pyruvate + Ammonia + Thiocysteine (R02408, EC 4.4.1.13). Catalysed by cysteine-S-conjugate beta-lyase: LP475_04555; cysteine-S-conjugate beta-lyase: LP475_04280.
3-Phosphonooxypyruvate <=> 3-Phospho-D-glycerate. 3-Phospho-D-glycerate + NAD+ <=> 3-Phosphonooxypyruvate + NADH + H+ (R01513, EC 1.1.1.95). Catalysed by D-3-phosphoglycerate dehydrogenase / 2-oxoglutarate reductase: LP475_08535.
O-Phospho-L-serine => L-Cysteine. O-Phospho-L-serine + Hydrogen sulfide <=> L-Cysteine + Orthophosphate (R07274, EC 2.5.1.47). Catalysed by cysteine synthase: cysK.

The pathway described above: Cysteine and methionine metabolism - Limosilactobacillus pontis
KEGG pathway lpon00270
Class: Metabolism > Amino acid metabolism

Cysteine and methionine are sulfur-containing amino acids. Cysteine is synthesized from serine through different pathways in different organism groups. In bacteria and plants, cysteine is converted from serine (via acetylserine) by transfer of hydrogen sulfide. In animals, methionine-derived homocysteine is used as sulfur source and its condensation product with serine (cystathionine) is converted to cysteine. Cysteine is metabolized to pyruvate in multiple routes. Methionine is an essential amino acid, which animals cannot synthesize. In bacteria and plants, methionine is synthesized from aspartate. S-Adenosylmethionine (SAM), synthesized from methionine and ATP, is a methyl group donor in many important transfer reactions including DNA methylation for regulation of gene expression. SAM may also be used to regenerate methionine in the methionine salvage pathway.

## Modules complete in this genome
Cysteine biosynthesis, serine => cysteine (M00021)
